A KEGG organism pathway
Organism: Paracoccus versutus (Prokaryotes > Bacteria > Alphaproteobacteria > Paracoccus)
Genes are placed on KEGG's reference pathway by orthology. The organism may not use every step.

Reaction sequence 1 (genes listed for only part of it)
(1) D-Galactose <=> alpha-D-Galactose (R10619, EC 5.1.3.3). Catalysed by aldose 1-epimerase: E3U25_20430.
(2) alpha-D-Galactose => alpha-D-Galactose 1-phosphate. Reaction R01092. No gene is listed for this step.
(3) alpha-D-Galactose 1-phosphate + UDP-glucose <=> UDP-alpha-D-galactose + D-Glucose 1-phosphate. Reaction R00955. No gene is listed for this step.
(4) UDP-alpha-D-galactose <=> UDP-glucose. UDP-glucose <=> UDP-alpha-D-galactose (R00291, EC 5.1.3.2). Catalysed by UDP-glucose 4-epimerase: galE (E3U25_17430), E3U25_22025.

Further reactions
  2-Dehydro-3-deoxy-D-galactonate => 2-Dehydro-3-deoxy-6-phospho-D-galactonate. ATP + 2-Dehydro-3-deoxy-D-galactonate <=> ADP + 2-Dehydro-3-deoxy-6-phospho-D-galactonate (R03387, EC 2.7.1.58). Catalysed by 2-dehydro-3-deoxygalactonokinase: E3U25_20445.
  2-Dehydro-3-deoxy-6-phospho-D-galactonate => D-Glyceraldehyde 3-phosphate. 2-Dehydro-3-deoxy-6-phospho-D-galactonate <=> Pyruvate + D-Glyceraldehyde 3-phosphate (R01064, EC 4.1.2.21). Catalysed by 2-dehydro-3-deoxyphosphogalactonate aldolase: E3U25_20440.
  D-Tagatose 6-phosphate <=> D-Tagatose 1,6-bisphosphate. D-Tagatose 6-phosphate + ATP <=> D-Tagatose 1,6-bisphosphate + ADP (R03236, EC 2.7.1.11). Catalysed by 6-phosphofructokinase 2: E3U25_23525.
  D-Tagatose 6-phosphate <=> D-Tagatose 1,6-bisphosphate. CTP + D-Tagatose 6-phosphate <=> CDP + D-Tagatose 1,6-bisphosphate (R03237, EC 2.7.1.11). Catalysed by 6-phosphofructokinase 2: E3U25_23525.
  D-Tagatose 6-phosphate <=> D-Tagatose 1,6-bisphosphate. UTP + D-Tagatose 6-phosphate <=> UDP + D-Tagatose 1,6-bisphosphate (R03238, EC 2.7.1.11). Catalysed by 6-phosphofructokinase 2: E3U25_23525.
  D-Tagatose 6-phosphate <=> D-Tagatose 1,6-bisphosphate. ITP + D-Tagatose 6-phosphate <=> IDP + D-Tagatose 1,6-bisphosphate (R03239, EC 2.7.1.11). Catalysed by 6-phosphofructokinase 2: E3U25_23525.
  Galactitol => Galactitol 1-phosphate. Galactitol + Protein N(pi)-phospho-L-histidine <=> Galactitol 1-phosphate + Protein histidine (R05570, EC 2.7.1.200). Catalysed by galactitol PTS system EIIA component: E3U25_02075; galactitol PTS system EIIB component: E3U25_02070.
  D-Galactose => D-Galactono-1,4-lactone. D-Galactose + NAD+ <=> D-Galactono-1,4-lactone + NADH + H+ (R01094, EC 1.1.1.48). Catalysed by D-galactose 1-dehydrogenase: E3U25_07925.
  D-Galactose => D-Galactono-1,4-lactone. D-Galactose + NADP+ <=> D-Galactono-1,4-lactone + NADPH + H+ (R01097, EC 1.1.1.48). Catalysed by D-galactose 1-dehydrogenase: E3U25_07925.
  alpha-D-Glucose <=> alpha-D-Glucose 6-phosphate. ATP + alpha-D-Glucose <=> ADP + alpha-D-Glucose 6-phosphate (R01786, EC 2.7.1.2). Catalysed by glucokinase: E3U25_20780.
  D-Glucose 1-phosphate <=> UDP-glucose. UTP + D-Glucose 1-phosphate <=> Diphosphate + UDP-glucose (R00289, EC 2.7.7.9). Catalysed by UTP--glucose-1-phosphate uridylyltransferase: E3U25_17435.
  D-Glucose 1-phosphate <=> alpha-D-Glucose 6-phosphate (R00959, EC 5.4.2.2). Catalysed by phosphoglucomutase: E3U25_08275.

Name of this pathway: Galactose metabolism - Paracoccus versutus
KEGG pathway pver00052
Class: Metabolism > Carbohydrate metabolism
